Organism: Rattus norvegicus (translated from human by orthology)
Evidence: text mining, prediction, high-throughput screens or automatic expansion of pathway diagrams; not curated as such by hand

Text-mined or predicted regulation:
- Transcription factors without a cited paper, each regulates transcription of [this gene product]: A0A8I5ZMQ8, E2f4, Ets1, Gata3, Hnf4a, Mitf, Tfap2c [PAZAR, DoRothEA confidence D]; Brf2 [ReMap, DoRothEA confidence D]; E2f6, Nrf1 [ENCODE-proximal]; Spi1 [ENCODE-proximal, PAZAR, DoRothEA confidence D]

Target: Nagk
Identifier: P81799
Protein name: N-acetyl-D-glucosamine kinase